Protein modification > phosphorylation > protein tyrosine phosphatase (PTP) superfamily
Oryza sativa ssp. indica, MapMan bin assignment (PLAZA 5.0)

Identifier: 18.4.24
Parent bin: Protein modification > phosphorylation
Child terms with annotated genes: Protein modification > phosphorylation > protein tyrosine phosphatase (PTP) superfamily > classical PTP phosphatase (2); Protein modification > phosphorylation > protein tyrosine phosphatase (PTP) superfamily > PTP phosphatase (LMW) (1); Protein modification > phosphorylation > protein tyrosine phosphatase (PTP) superfamily > PTP phosphatase (SSU72) (1); Protein modification > phosphorylation > protein tyrosine phosphatase (PTP) superfamily > atypical PTP phosphatase (PFA-DSP) (4)

Protein modification > phosphorylation > protein tyrosine phosphatase (PTP) superfamily > classical PTP phosphatase (2):
- OsR498G1119519800.01
- OsR498G1221033800.01

Protein modification > phosphorylation > protein tyrosine phosphatase (PTP) superfamily > PTP phosphatase (LMW) (1):
- OsR498G0816600800.01

Protein modification > phosphorylation > protein tyrosine phosphatase (PTP) superfamily > PTP phosphatase (SSU72) (1):
- OsR498G1221016000.01

Protein modification > phosphorylation > protein tyrosine phosphatase (PTP) superfamily > atypical PTP phosphatase (PFA-DSP) (4):
- OsR498G0204846400.01
- OsR498G0611833100.01
- OsR498G0916769500.01
- OsR498G1221413100.01
